pyrimidine deoxyribonucleotides de novo biosynthesis I

Organism: Musa balbisiana
Source: MbalbisianaCyc enzyme list, placed on PMN pathways by enzyme name (computationally predicted pathway/genome database)

Identifier: PWY-7184
Pathway class: Metabolic Clusters; Pyrimidine Deoxyribonucleotide De Novo Biosynthesis
Part of: superpathway of pyrimidine deoxyribonucleotides de novo biosynthesis; superpathway of pyrimidine deoxyribonucleotides de novo biosynthesis (E. coli)
Evidence in the reference record: experimental

Summary (from the reference record of this pathway):
General Background Pyrimidine and purine nucleoside triphosphates are the activated precursors of DNA and RNA. The pyrimidine deoxyribonucleoside triphosphates dCTP and dTTP are incorporated into DNA while the ribonucleoside triphosphates CTP and UTP are incorporated into RNA. In addition, their diphosphates form activated derivatives of other molecules, such as UDP-α-D-glucose, CMP-3-deoxy-β-D-manno-octulosonate and dTDP-α-D-fucopyranose, for use in biosynthesis of polysaccharides, glycoproteins and phospholipids [PMID 9576794, 12369616, 16024685, 16669783]. In addition to de novo biosynthesis, salvage pathways reutilize exogenous free bases and nucleosides and some of the resulting pyrimidine nucleotides can enter the de novo biosynthesis pathways (see pyrimidine ribonucleosides salvage I, pyrimidine nucleobases salvage I and pyrimidine deoxyribonucleosides salvage). The de novo biosynthetic pathways consume relatively large amounts of high energy phosphate and reducing power, and thus organisms prefer to use salvage pathways when possible. However, the de novo biosynthetic pathways are necessary when exogenous precursors are limiting. In order to conserve resources, the de novo pathways are regulated both by allosteric enzymes and at the gene expression level. These essential, evolutionarily conserved biosynthetic and salvage pathways are found in both prokaryotes and eukaryotes. About This Pathway The pathway shown here illustrates the most common route in which pyrimidine ribonucleotides (CDP and UDP) are converted to their corresponding deoxyribonucleotides, and the DNA-specific thymine deoxyribonucleoside triphosphate dTTP is formed. It is found in archaea, bacteria, fungi, plants and animals. Deoxyribonucleotides are synthesized by reduction of ribonucleotides at the C2' position, which in this pathway is catalyzed by the rate-limiting enzyme EC 1.17.4.1, ribonucleoside-diphosphate reductase. Since this enzyme, which plays a central role in DNA replication and repair, can only perform the reduction of nucleoside-diphosphates, the conversion of the product of de novo biosynthesis, UMP, to a deoxyuridine form requires phosphorylation to UDP followed by reduction to dUDP. Likewise, reduction of the first cytidine-nucleotide that is formed de novo, CTP, to a deoxycytidine form requires dephosphorylation to CDP followed by reduction to dCDP. Formation of the DNA-specific end product dTTP requires reductive methylation of dUMP to dTMP by 5,10-methylenetetrahydropteroyl mono-L-glutamate catalyzed by thymidylate synthase, EC 2.1.1.45 (some organisms have an alternative enzyme, as described in pyrimidine deoxyribonucleotides de novo biosynthesis III). The enzyme only accepts the mono-phosphorylated form dUMP. Thus, the first deoxyuridine nucleotide that is formed, dUDP, needs to be converted to the monophosphate form before it can be reduced/methylated. This is achieved in two steps - phosphorylation to dUTP, followed by the removal of a diphosphate group, resulting in dUMP. Once dTMP is formed, two phosphorylations follow to form dTTP. The first step is catalyzed by the highly specific thymidylate kinase, while the second step is catalyzed by the broad substrate range enzyme nucleoside diphosphate kinase. In organisms that contain the enzyme dCTP deaminase (EC 3.5.4.13"), a second route forms dUMP from dCDP (see pyrimidine deoxyribonucleotides de novo biosynthesis II).

Reaction steps:
1. UDP + a reduced thioredoxin => dUDP + an oxidized thioredoxin + H2O (EC 1.17.4.1; UDPREDUCT-RXN)
   enzyme: ribonucleoside-diphosphate reductase, encoded by ITC1587_BCHR6_G15351, ITC1587_BCHR9_G28208, ITC1587_BCHR6_G16562, ITC1587_BCHR6_G16675, ITC1587_BCHR11_G33716, ITC1587_BCHR9_G25193
2. ATP + dUDP => ADP + dUTP (EC 2.7.4.6; DUDPKIN-RXN)
   no enzyme is linked to this step in the database
3. dUTP + H2O => H+ + dUMP + diphosphate (EC 3.6.1.23, 3.6.1.9; DUTP-PYROP-RXN)
   enzyme: dUTP diphosphatase, encoded by ITC1587_BCHR10_G28429, ITC1587_BCHR4_G09709, ITC1587_BCHR9_G25878
4. a 5,10-methylenetetrahydrofolate + dUMP => dTMP + a 7,8-dihydrofolate (EC 2.1.1.45; THYMIDYLATESYN-RXN)
   enzyme: thymidylate synthase, encoded by ITC1587_BCHR2_G04357
5. ATP + dTMP => ADP + dTDP (EC 2.7.4.12, 2.7.4.13, 2.7.4.9; DTMPKI-RXN)
   enzyme: dTMP kinase, encoded by ITC1587_BCHR11_G33220, ITC1587_BCHR9_G25703
6. ATP + dTDP => ADP + dTTP (EC 2.7.4.6; DTDPKIN-RXN)
   no enzyme is linked to this step in the database
7. H2O + CTP => H+ + phosphate + CDP (EC 3.6.1.15; RXN-12195)
   no enzyme is linked to this step in the database
8. CDP + a reduced thioredoxin => dCDP + an oxidized thioredoxin + H2O (EC 1.17.4.1; CDPREDUCT-RXN)
   enzyme: ribonucleoside-diphosphate reductase, encoded by ITC1587_BCHR6_G15351, ITC1587_BCHR9_G28208, ITC1587_BCHR6_G16562, ITC1587_BCHR6_G16675, ITC1587_BCHR11_G33716, ITC1587_BCHR9_G25193
9. ATP + dCDP => ADP + dCTP (EC 2.7.4.6; DCDPKIN-RXN)
   no enzyme is linked to this step in the database

Genes (12): ITC1587_BCHR6_G15351, ITC1587_BCHR9_G28208, ITC1587_BCHR6_G16562, ITC1587_BCHR6_G16675, ITC1587_BCHR11_G33716, ITC1587_BCHR9_G25193, ITC1587_BCHR10_G28429, ITC1587_BCHR4_G09709, ITC1587_BCHR9_G25878, ITC1587_BCHR2_G04357, ITC1587_BCHR11_G33220, ITC1587_BCHR9_G25703
